D-ribose degradation in Ruegeria arenilitoris

Class: Carbohydrate metabolism. Proteins placed by automatic annotation (unreviewed entries).

Sub-pathway: D-ribose 5-phosphate from beta-D-ribopyranose
Step 2 of 2: ribokinase (EC 2.7.1.15). Genes: rbsK (RUA8715_02374, A0A238KN95)
  D-ribose + ATP = D-ribose 5-phosphate + ADP + H(+) [RHEA:13697]
